Pathway: Homologous recombination - Microaceticoccus formicicus
KEGG pathway mfom03440
Organism: Microaceticoccus formicicus (Prokaryotes > Bacteria > other Bacillota > Microaceticoccus)
The steps and any description are KEGG's general ones. This genome's genes are matched to them by orthology.
Only part of this genome's gene assignments is listed here.
Class: Genetic Information Processing > Replication and repair

Homologous recombination (HR) is essential for the accurate repair of DNA double-strand breaks (DSBs), potentially lethal lesions. HR takes place in the late S-G2 phase of the cell cycle and involves the generation of a single-stranded region of DNA, followed by strand invasion, formation of a Holliday junction, DNA synthesis using the intact strand as a template, branch migration and resolution. It is investigated that RecA/Rad51 family proteins play a central role. The breast cancer susceptibility protein Brca2 and the RecQ helicase BLM (Bloom syndrome mutated) are tumor suppressors that maintain genome integrity, at least in part, through HR.

[Genes]
ruvC (VZL98_04550): crossover junction endodeoxyribonuclease RuvC [K01159; EC 3.1.21.10]
dnaB (VZL98_10765): replicative DNA helicase [K02314; EC 5.6.2.3]
dnaG (VZL98_07160): DNA primase [K02316; EC 2.7.7.101]
polA (VZL98_04115): DNA polymerase I [K02335; EC 2.7.7.7]
dnaN (VZL98_11810): DNA polymerase III subunit beta [K02338; EC 2.7.7.7]
holA (VZL98_07365): DNA polymerase III subunit delta [K02340; EC 2.7.7.7]
dnaX (VZL98_10150): DNA polymerase III subunit gamma/tau [K02343; EC 2.7.7.7]
ruvB (VZL98_04560): holliday junction DNA helicase RuvB [K03551; EC 5.6.2.4]
recA (VZL98_05530): recombination protein RecA [K03553]
recO (VZL98_07200): DNA repair protein RecO (recombination protein O) [K03584]
recF (VZL98_11820): DNA replication and repair protein RecF [K03629]
recQ (VZL98_00160): ATP-dependent DNA helicase RecQ [K03654; EC 5.6.2.4]
recG (VZL98_05315): ATP-dependent DNA helicase RecG [K03655; EC 5.6.2.4]
VZL98_05455: PolC-type DNA polymerase III [K03763; EC 2.7.7.7]
priA (VZL98_06030): primosomal protein N' (replication factor Y) (superfamily II helicase) [K04066; EC 5.6.2.4]
recJ (VZL98_04595): single-stranded-DNA-specific exonuclease [K07462; EC 3.1.-.-]
addA (VZL98_05215): ATP-dependent helicase/nuclease subunit A [K16898; EC 5.6.2.4, 3.1.-.-]
